Lipoprotein biosynthesis (N-acyl transfer) in Candidatus Vecturithrix granuli

Class: Protein modification. Proteins placed by automatic annotation (unreviewed entries).

Member: apolipoprotein N-acyltransferase (EC 2.3.1.269). Genes: lnt (U27_04848, A0A081BZX1)
  N-terminal S-1,2-diacyl-sn-glyceryl-L-cysteinyl-[lipoprotein] + a glycerophospholipid = N-acyl-S-1,2-diacyl-sn-glyceryl-L-cysteinyl-[lipoprotein] + a 2-acyl-sn-glycero-3-phospholipid + H(+) [RHEA:48228]
